# Pyloric Atresia

Organism: Mus musculus
Source: Rat Genome Database disease ontology annotations
Evidence codes: ISO sequence orthology

A hereditary autosomal recessive obstruction of the pylorus. Affected fetuses have dilated stomachs and mothers may exhibit POLYHYDRAMNIOS.

Genes annotated directly (1):
- Itgb4 (integrin beta 4): ISO from CTD PMID:18348258

Identifier: DOID:9007499
Parent terms: is a gastric outlet obstruction
